MapMan bin: Amino acid metabolism > biosynthesis > serine family > non-photorespiratory serine > phosphoserine phosphatase
Species: Petunia axillaris
Database: MapMan bin assignment (PLAZA 5.0)
Identifier: 4.1.4.1.3
Parent bin: Amino acid metabolism > biosynthesis > serine family > non-photorespiratory serine

Genes assigned to this bin (2):
- Peaxi162Scf00086g01110
- Peaxi162Scf00481g00631
